Nitrotoluene degradation - Tenacibaculum mesophilum
KEGG pathway tmp00633
Organism: Tenacibaculum mesophilum (Prokaryotes > Bacteria > Bacteroidota > Tenacibaculum)
The steps and any description are KEGG's general ones. This genome's genes are matched to them by orthology.
Only part of this genome's gene assignments is listed here.
Class: Metabolism > Xenobiotics biodegradation and metabolism

## Reactions
* Trinitrotoluene => 4-Hydroxylamino-2,6-dinitrotoluene. Trinitrotoluene + 2 NADPH + 2 H+ <=> 4-Hydroxylamino-2,6-dinitrotoluene + 2 NADP+ + H2O (R08014, EC 1.-.-.-). Catalysed by nitroreductase / dihydropteridine reductase: nfsB (F9Y86_11645).
* Trinitrotoluene => 4-Hydroxylamino-2,6-dinitrotoluene. Trinitrotoluene + 2 NADH + 2 H+ <=> 4-Hydroxylamino-2,6-dinitrotoluene + 2 NAD+ + H2O (R08017, EC 1.-.-.-). Catalysed by nitroreductase / dihydropteridine reductase: nfsB.
* Trinitrotoluene => 2-Hydroxylamino-4,6-dinitrotoluene. Trinitrotoluene + 2 NADH + 2 H+ <=> 2-Hydroxylamino-4,6-dinitrotoluene + 2 NAD+ + H2O (R08042, EC 1.-.-.-). Catalysed by nitroreductase / dihydropteridine reductase: nfsB.
